Organism: Pedobacter caeni. Proteins placed by automatic annotation (unreviewed entries).

Sub-pathway: 2-dehydro-3-deoxy-D-gluconate from pectin
Step 4 of 5: 5-dehydro-4-deoxy-D-glucuronate isomerase (EC 5.3.1.17). Genes: kduI (SAMN04488522_1021314, A0A1M5BR10)
  5-dehydro-4-deoxy-D-glucuronate = 3-deoxy-D-glycero-2,5-hexodiulosonate [RHEA:23896]

Pathway: pectin degradation (glycan metabolism) in Pedobacter caeni.
